# Nutrient uptake > metal homeostasis > iron > regulation > signal transduction factor (PRI1)

Organism: Aegilops tauschii
Source: MapMan bin assignment (PLAZA 5.0)

Genes assigned to this bin (3):
- AET2Gv20458400
- AET6Gv20111900
- AET1Gv20675700

Identifier: 25.4.2.1.2
Parent bin: Nutrient uptake > metal homeostasis > iron > regulation
